One subsystem of EMBL GEMs Nitrosomonas communis Nm2, a genome-scale metabolic model of Nitrosomonas communis Nm2: 131 reactions and 19 genes.
The model file names no subsystems; reactions are grouped by the subsystem or pathway that their identifiers have in BiGG, VMH, KEGG or MetaCyc, so a group may be only a fragment of its pathway.

1. 2-acyl-glycerophospho-ethanolamine acyltransferase (n-C14:0)
   2-Acyl-sn-glycero-3-phosphoethanolamine (n-C14:0) + ATP + Tetradecanoate (n-C14:0) => AMP + Phosphatidylethanolamine (ditetradecanoyl, n-C14:0) + Diphosphate  (cytosol)
   Genes: WP_046848785.1 or WP_052751967.1 or WP_082110435.1

2. 2-acyl-glycerophospho-glycerol acyltransferase (n-C14:0)
   2-Acyl-sn-glycero-3-phosphoglycerol (n-C14:0) + ATP + Tetradecanoate (n-C14:0) => AMP + Phosphatidylglycerol (ditetradecanoyl, n-C14:0) + Diphosphate  (cytosol)
   Genes: WP_046848785.1 or WP_052751967.1 or WP_082110435.1

3. Acyl-(acyl carrier protein):phosphate acyltransferase (C12:0)
   Dodecanoyl-ACP (n-C12:0ACP) + H+ + Phosphate => Acyl carrier protein + Dodecanoly-phosphate (n-C12:0)  (cytosol)
   Genes: WP_082110352.1 or (WP_046849580.1 and WP_082110352.1)

4. Acyl-phosphate:glycerol-3-phosphate acyltransferase (C12:0)
   Dodecanoly-phosphate (n-C12:0) + Glycerol 3-phosphate => 1-dodecanoyl-sn-glycerol 3-phosphate + H+ + Phosphate  (cytosol)
   Genes: WP_046848867.1

5. 1-tetradecanoyl-sn-glycerol 3-phosphate O-acyltransferase (n-C12:0), EC 2.3.1.51
   1-dodecanoyl-sn-glycerol 3-phosphate + Dodecanoyl-ACP (n-C12:0ACP) => Acyl carrier protein + 1,2-didodecanoyl-sn-glycerol 3-phosphate  (cytosol)
   Genes: WP_046850744.1 or WP_046851229.1

6. CDP-diacylglycerol synthetase (n-C12:0), EC 2.7.7.41
   CTP + H+ + 1,2-didodecanoyl-sn-glycerol 3-phosphate => CDP-1,2-didodecanoylglycerol + Diphosphate  (cytosol)
   Genes: WP_046849962.1

7. Phosphatidylglycerol synthase (n-C12:0), EC 2.7.8.5
   CDP-1,2-didodecanoylglycerol + Glycerol 3-phosphate => CMP + H+ + Phosphatidylglycerophosphate (didodecanoyl, n-C12:0)  (cytosol)
   Genes: WP_046850456.1

8. Phosphatidylglycerol phosphate phosphatase (n-C14:0), EC 3.1.3.27
   H2O + Phosphatidylglycerophosphate (didodecanoyl, n-C12:0) => Phosphatidylglycerol (didodecanoyl, n-C12:0) + Phosphate  (cytosol)
   Genes: WP_046849880.1

9. Phosphatidylserine syntase (n-C12:0), EC 2.7.8.8
   CDP-1,2-didodecanoylglycerol + L-Serine => CMP + H+ + Phosphatidylserine (didodecanoyl, n-C12:0)  (cytosol)
   Genes: WP_046849479.1

10. Phosphatidylserine decarboxylase (n-C12:0), EC 4.1.1.65
   H+ + Phosphatidylserine (didodecanoyl, n-C12:0) => CO2 + Phosphatidylethanolamine (didodecanoyl, n-C12:0)  (cytosol)
   Genes: WP_046849480.1

11. Acyl-(acyl carrier protein):phosphate acyltransferase (C14:0)
   H+ + Myristoyl-ACP (n-C14:0ACP) + Phosphate => Acyl carrier protein + Tetradecanoyl-phosphate (n-C14:0)  (cytosol)
   Genes: WP_082110352.1 or (WP_046849580.1 and WP_082110352.1)

12. Acyl-phosphate:glycerol-3-phosphate acyltransferase (C14:0)
   Glycerol 3-phosphate + Tetradecanoyl-phosphate (n-C14:0) => 1-tetradecanoyl-sn-glycerol 3-phosphate + H+ + Phosphate  (cytosol)
   Genes: WP_046848867.1

13. 1-tetradecanoyl-sn-glycerol 3-phosphate O-acyltransferase (n-C14:0), EC 2.3.1.51
   1-tetradecanoyl-sn-glycerol 3-phosphate + Myristoyl-ACP (n-C14:0ACP) => Acyl carrier protein + 1,2-ditetradecanoyl-sn-glycerol 3-phosphate  (cytosol)
   Genes: WP_046850744.1 or WP_046851229.1

14. CDP-diacylglycerol synthetase (n-C14:0), EC 2.7.7.41
   CTP + H+ + 1,2-ditetradecanoyl-sn-glycerol 3-phosphate => CDP-1,2-ditetradecanoylglycerol + Diphosphate  (cytosol)
   Genes: WP_046849962.1

15. Phosphatidylglycerol synthase (n-C14:0)
   CDP-1,2-ditetradecanoylglycerol + Glycerol 3-phosphate => CMP + H+ + Phosphatidylglycerophosphate (ditetradecanoyl, n-C14:0)  (cytosol)
   Genes: WP_046850456.1

16. Acyl-(acyl carrier protein):phosphate acyltransferase (C14:1)
   H+ + Phosphate + Cis-tetradec-7-enoyl-[acyl-carrier protein] (n-C14:1) => Acyl carrier protein + Tetradecanoyl-phosphate (n-C14:1)  (cytosol)
   Genes: WP_082110352.1 or (WP_046849580.1 and WP_082110352.1)

17. Acyl-phosphate:glycerol-3-phosphate acyltransferase (C14:1)
   Glycerol 3-phosphate + Tetradecanoyl-phosphate (n-C14:1) => 1-tetradec-7-enoyl-sn-glycerol 3-phosphate + H+ + Phosphate  (cytosol)
   Genes: WP_046848867.1

18. 1-tetradec-7-enoyl-sn-glycerol 3-phosphate O-acyltransferase (n-C14:1), EC 2.3.1.51
   1-tetradec-7-enoyl-sn-glycerol 3-phosphate + Cis-tetradec-7-enoyl-[acyl-carrier protein] (n-C14:1) => Acyl carrier protein + 1,2-ditetradec-7-enoyl-sn-glycerol 3-phosphate  (cytosol)
   Genes: WP_046851229.1

19. CDP-diacylglycerol synthetase (n-C14:1), EC 2.7.7.41
   CTP + H+ + 1,2-ditetradec-7-enoyl-sn-glycerol 3-phosphate => CDP-1,2-ditetradec-7-enoylglycerol + Diphosphate  (cytosol)
   Genes: WP_046849962.1

20. Phosphatidylglycerol synthase (n-C14:1)
   CDP-1,2-ditetradec-7-enoylglycerol + Glycerol 3-phosphate => CMP + H+ + Phosphatidylglycerophosphate (ditetradec-7-enoyl, n-C14:1)  (cytosol)
   Genes: WP_046850456.1

21. Acyl-(acyl carrier protein):phosphate acyltransferase (C16:0)
   H+ + Palmitoyl-ACP (n-C16:0ACP) + Phosphate => Acyl carrier protein + Hexadecanoyl-phosphate (n-C16:0)  (cytosol)
   Genes: WP_082110352.1 or (WP_046849580.1 and WP_082110352.1)

22. Acyl-phosphate:glycerol-3-phosphate acyltransferase (C16:0)
   Glycerol 3-phosphate + Hexadecanoyl-phosphate (n-C16:0) => 1-hexadecanoyl-sn-glycerol 3-phosphate + H+ + Phosphate  (cytosol)
   Genes: WP_046848867.1

23. 1-hexadecanoyl-sn-glycerol 3-phosphate O-acyltransferase (n-C16:0), EC 2.3.1.51
   1-hexadecanoyl-sn-glycerol 3-phosphate + Palmitoyl-ACP (n-C16:0ACP) => Acyl carrier protein + 1,2-dihexadecanoyl-sn-glycerol 3-phosphate  (cytosol)
   Genes: WP_046850744.1 or WP_046851229.1

24. CDP-diacylglycerol synthetase (n-C16:0), EC 2.7.7.41
   CTP + H+ + 1,2-dihexadecanoyl-sn-glycerol 3-phosphate => CDP-1,2-dihexadecanoylglycerol + Diphosphate  (cytosol)
   Genes: WP_046849962.1

25. Phosphatidylglycerol synthase (n-C16:0), EC 2.7.8.5
   CDP-1,2-dihexadecanoylglycerol + Glycerol 3-phosphate => CMP + H+ + Phosphatidylglycerophosphate (dihexadecanoyl, n-C16:0)  (cytosol)
   Genes: WP_046850456.1

26. Phosphatidylglycerol phosphate phosphatase (n-C16:0), EC 3.1.3.27
   H2O + Phosphatidylglycerophosphate (dihexadecanoyl, n-C16:0) => Phosphatidylglycerol (dihexadecanoyl, n-C16:0) + Phosphate  (cytosol)
   Genes: WP_046849880.1

27. Phosphatidylserine syntase (n-C16:0), EC 2.7.8.8
   CDP-1,2-dihexadecanoylglycerol + L-Serine => CMP + H+ + Phosphatidylserine (dihexadecanoyl, n-C16:0)  (cytosol)
   Genes: WP_046849479.1

28. Phosphatidylserine decarboxylase (n-C16:0), EC 4.1.1.65
   H+ + Phosphatidylserine (dihexadecanoyl, n-C16:0) => CO2 + Phosphatidylethanolamine (dihexadecanoyl, n-C16:0)  (cytosol)
   Genes: WP_046849480.1

29. Acyl-(acyl carrier protein):phosphate acyltransferase (C16:1)
   H+ + Cis-hexadec-9-enoyl-[acyl-carrier protein] (n-C16:1) + Phosphate => Acyl carrier protein + Hexadecanoyl-phosphate (n-C16:1)  (cytosol)
   Genes: WP_082110352.1 or (WP_046849580.1 and WP_082110352.1)

30. Acyl-phosphate:glycerol-3-phosphate acyltransferase (C16:1)
   Glycerol 3-phosphate + Hexadecanoyl-phosphate (n-C16:1) => 1-hexadec-9-enoyl-sn-glycerol 3-phosphate + H+ + Phosphate  (cytosol)
   Genes: WP_046848867.1

31. 1-hexadec-7-enoyl-sn-glycerol 3-phosphate O-acyltransferase (n-C16:1), EC 2.3.1.51
   1-hexadec-9-enoyl-sn-glycerol 3-phosphate + Cis-hexadec-9-enoyl-[acyl-carrier protein] (n-C16:1) => Acyl carrier protein + 1,2-dihexadec-9-enoyl-sn-glycerol 3-phosphate  (cytosol)
   Genes: WP_046850744.1 or WP_046851229.1

32. CDP-diacylglycerol synthetase (n-C16:1), EC 2.7.7.41
   CTP + H+ + 1,2-dihexadec-9-enoyl-sn-glycerol 3-phosphate => CDP-1,2-dihexadec-9-enoylglycerol + Diphosphate  (cytosol)
   Genes: WP_046849962.1

33. Phosphatidylglycerol synthase (n-C16:1), EC 2.7.8.5
   CDP-1,2-dihexadec-9-enoylglycerol + Glycerol 3-phosphate => CMP + H+ + Phosphatidylglycerophosphate (dihexadec-9-enoyl, n-C16:1)  (cytosol)
   Genes: WP_046850456.1

34. Phosphatidylglycerol phosphate phosphatase (n-C16:1), EC 3.1.3.27
   H2O + Phosphatidylglycerophosphate (dihexadec-9-enoyl, n-C16:1) => Phosphatidylglycerol (dihexadec-9-enoyl, n-C16:1) + Phosphate  (cytosol)
   Genes: WP_046849880.1

35. Phosphatidylserine syntase (n-C16:1), EC 2.7.8.8
   CDP-1,2-dihexadec-9-enoylglycerol + L-Serine => CMP + H+ + Phosphatidylserine (dihexadec-9-enoyl, n-C16:1)  (cytosol)
   Genes: WP_046849479.1

36. Phosphatidylserine decarboxylase (n-C16:1), EC 4.1.1.65
   H+ + Phosphatidylserine (dihexadec-9-enoyl, n-C16:1) => CO2 + Phosphatidylethanolamine (dihexadec-9enoyl, n-C16:1)  (cytosol)
   Genes: WP_046849480.1

37. Acyl-(acyl carrier protein):phosphate acyltransferase (C18:0)
   H+ + Octadecanoyl-ACP (n-C18:0ACP) + Phosphate => Acyl carrier protein + Octadecanoyl-phosphate (n-C18:0)  (cytosol)
   Genes: WP_082110352.1 or (WP_046849580.1 and WP_082110352.1)

38. Acyl-phosphate:glycerol-3-phosphate acyltransferase (C18:0)
   Glycerol 3-phosphate + Octadecanoyl-phosphate (n-C18:0) => 1-octadecanoyl-sn-glycerol 3-phosphate + H+ + Phosphate  (cytosol)
   Genes: WP_046848867.1

39. 1-octadecanoyl-sn-glycerol 3-phosphate O-acyltransferase (n-C18:0), EC 2.3.1.51
   1-octadecanoyl-sn-glycerol 3-phosphate + Octadecanoyl-ACP (n-C18:0ACP) => Acyl carrier protein + 1,2-dioctadecanoyl-sn-glycerol 3-phosphate  (cytosol)
   Genes: WP_046850744.1 or WP_046851229.1

40. CDP-diacylglycerol synthetase (n-C18:0), EC 2.7.7.41
   CTP + H+ + 1,2-dioctadecanoyl-sn-glycerol 3-phosphate => CDP-1,2-dioctadecanoylglycerol + Diphosphate  (cytosol)
   Genes: WP_046849962.1

41. Phosphatidylglycerol synthase (n-C18:0), EC 2.7.8.5
   CDP-1,2-dioctadecanoylglycerol + Glycerol 3-phosphate => CMP + H+ + Phosphatidylglycerophosphate (dioctadecanoyl, n-C18:0)  (cytosol)
   Genes: WP_046850456.1

42. Phosphatidylglycerol phosphate phosphatase (n-C18:0), EC 3.1.3.27
   H2O + Phosphatidylglycerophosphate (dioctadecanoyl, n-C18:0) => Phosphatidylglycerol (dioctadecanoyl, n-C18:0) + Phosphate  (cytosol)
   Genes: WP_046849880.1

43. Phosphatidylserine syntase (n-C18:0), EC 2.7.8.8
   CDP-1,2-dioctadecanoylglycerol + L-Serine => CMP + H+ + Phosphatidylserine (dioctadecanoyl, n-C18:0)  (cytosol)
   Genes: WP_046849479.1

44. Phosphatidylserine decarboxylase (n-C18:0), EC 4.1.1.65
   H+ + Phosphatidylserine (dioctadecanoyl, n-C18:0) => CO2 + Phosphatidylethanolamine (dioctadecanoyl, n-C18:0)  (cytosol)
   Genes: WP_046849480.1

45. Acyl-(acyl carrier protein):phosphate acyltransferase (C18:1)
   H+ + Cis-octadec-11-enoyl-[acyl-carrier protein] (n-C18:1) + Phosphate => Acyl carrier protein + Octadecanoyl-phosphate (n-C18:1)  (cytosol)
   Genes: WP_082110352.1 or (WP_046849580.1 and WP_082110352.1)

46. Acyl-phosphate:glycerol-3-phosphate acyltransferase (C18:1)
   Glycerol 3-phosphate + Octadecanoyl-phosphate (n-C18:1) => 1-octadec-11-enoyl-sn-glycerol 3-phosphate + H+ + Phosphate  (cytosol)
   Genes: WP_046848867.1

47. 1-octadec-7-enoyl-sn-glycerol 3-phosphate O-acyltransferase (n-C18:1), EC 2.3.1.51
   1-octadec-11-enoyl-sn-glycerol 3-phosphate + Cis-octadec-11-enoyl-[acyl-carrier protein] (n-C18:1) => Acyl carrier protein + 1,2-dioctadec-11-enoyl-sn-glycerol 3-phosphate  (cytosol)
   Genes: WP_046850744.1 or WP_046851229.1

48. CDP-diacylglycerol synthetase (n-C18:1), EC 2.7.7.41
   CTP + H+ + 1,2-dioctadec-11-enoyl-sn-glycerol 3-phosphate => CDP-1,2-dioctadec-11-enoylglycerol + Diphosphate  (cytosol)
   Genes: WP_046849962.1

49. Phosphatidylglycerol synthase (n-C18:1), EC 2.7.8.5
   CDP-1,2-dioctadec-11-enoylglycerol + Glycerol 3-phosphate => CMP + H+ + Phosphatidylglycerophosphate (dioctadec-11-enoyl, n-C18:1)  (cytosol)
   Genes: WP_046850456.1

50. Phosphatidylglycerol phosphate phosphatase (n-C18:1), EC 3.1.3.27
   H2O + Phosphatidylglycerophosphate (dioctadec-11-enoyl, n-C18:1) => Phosphatidylglycerol (dioctadec-11-enoyl, n-C18:1) + Phosphate  (cytosol)
   Genes: WP_046849880.1

51. Phosphatidylserine syntase (n-C18:1), EC 2.7.8.8
   CDP-1,2-dioctadec-11-enoylglycerol + L-Serine => CMP + H+ + Phosphatidylserine (dioctadec-11-enoyl, n-C18:1)  (cytosol)
   Genes: WP_046849479.1

52. Phosphatidylserine decarboxylase (n-C18:1), EC 4.1.1.65
   H+ + Phosphatidylserine (dioctadec-11-enoyl, n-C18:1) => CO2 + Phosphatidylethanolamine (dioctadec-11-enoyl, n-C18:1)  (cytosol)
   Genes: WP_046849480.1

53. Lysophospholipase L2 (2-acylglycerophosphotidate, n-C12:0), EC 3.1.1.5
   2-dodecanoyl-sn-glycerol 3-phosphate + H2O => Dodecanoate (n-C12:0) + Glycerol 3-phosphate + 2 H+  (cytosol)

54. 2-acyl-glycerophospho-ethanolamine acyltransferase (n-C12:0)
   2-Acyl-sn-glycero-3-phosphoethanolamine (n-C12:0) + ATP + Dodecanoate (n-C12:0) => AMP + Phosphatidylethanolamine (didodecanoyl, n-C12:0) + Diphosphate  (cytosol)
   Genes: WP_046848785.1 or WP_052751967.1 or WP_082110435.1

55. 2-acyl-glycerophospho-glycerol acyltransferase (n-C12:0)
   2-Acyl-sn-glycero-3-phosphoglycerol (n-C12:0) + ATP + Dodecanoate (n-C12:0) => AMP + Phosphatidylglycerol (didodecanoyl, n-C12:0) + Diphosphate  (cytosol)
   Genes: WP_046848785.1 or WP_052751967.1 or WP_082110435.1

56. Glycerol-3-phosphate acyltransferase (C12:0), EC 2.3.1.15
   Dodecanoyl-ACP (n-C12:0ACP) + Glycerol 3-phosphate => 1-dodecanoyl-sn-glycerol 3-phosphate + Acyl carrier protein  (cytosol)
   Genes: WP_082110352.1

57. Glycerol-3-phosphate acyltransferase (C14:0), EC 2.3.1.15
   Glycerol 3-phosphate + Myristoyl-ACP (n-C14:0ACP) => 1-tetradecanoyl-sn-glycerol 3-phosphate + Acyl carrier protein  (cytosol)
   Genes: WP_082110352.1

58. Glycerol-3-phosphate acyltransferase (C16:0), EC 2.3.1.15
   Glycerol 3-phosphate + Palmitoyl-ACP (n-C16:0ACP) => 1-hexadecanoyl-sn-glycerol 3-phosphate + Acyl carrier protein  (cytosol)
   Genes: WP_082110352.1

59. Glycerol-3-phosphate acyltransferase (C16:1), EC 2.3.1.15
   Glycerol 3-phosphate + Cis-hexadec-9-enoyl-[acyl-carrier protein] (n-C16:1) => 1-hexadec-9-enoyl-sn-glycerol 3-phosphate + Acyl carrier protein  (cytosol)
   Genes: WP_082110352.1

60. Glycerol-3-phosphate acyltransferase (C18:0), EC 2.3.1.15
   Glycerol 3-phosphate + Octadecanoyl-ACP (n-C18:0ACP) => 1-octadecanoyl-sn-glycerol 3-phosphate + Acyl carrier protein  (cytosol)
   Genes: WP_082110352.1

61. Glycerol-3-phosphate acyltransferase (C18:1), EC 2.3.1.15
   Glycerol 3-phosphate + Cis-octadec-11-enoyl-[acyl-carrier protein] (n-C18:1) => 1-octadec-11-enoyl-sn-glycerol 3-phosphate + Acyl carrier protein  (cytosol)
   Genes: WP_082110352.1

62. Glycerol-3-phosphate dehydrogenase (NAD), EC 1.1.1.94
   Glycerol 3-phosphate + NAD+ <=> Dihydroxyacetone phosphate + H+ + NADH  (cytosol)
   Genes: WP_046849759.1

63. Glycerol-3-phosphate dehydrogenase (NADP), EC 1.1.1.94
   Dihydroxyacetone phosphate + H+ + NADPH => Glycerol 3-phosphate + NADP+  (cytosol)
   Genes: WP_046849759.1

64. Lysophospholipase L2 (2-acylglycerophosphotidate, n-C14:1), EC 3.1.1.5
   2-tetradec-7-enoyl-sn-glycerol 3-phosphate + H2O => Glycerol 3-phosphate + 2 H+ + Tetradecenoate (n-C14:1)  (cytosol)

65. 2-acyl-glycerophospho-ethanolamine acyltransferase (n-C14:1)
   2-Acyl-sn-glycero-3-phosphoethanolamine (n-C14:1) + ATP + Tetradecenoate (n-C14:1) => AMP + Phosphatidylethanolamine (ditetradec-7-enoyl, n-C14:1) + Diphosphate  (cytosol)
   Genes: WP_046848785.1 or WP_052751967.1 or WP_082110435.1

66. 2-acyl-glycerophospho-glycerol acyltransferase (n-C14:1)
   2-Acyl-sn-glycero-3-phosphoglycerol (n-C14:1) + ATP + Tetradecenoate (n-C14:1) => AMP + Phosphatidylglycerol (ditetradec-7-enoyl, n-C14:1) + Diphosphate  (cytosol)
   Genes: WP_046848785.1 or WP_052751967.1 or WP_082110435.1

67. Lysophospholipase L2 (2-acylglycerophosphoethanolamine, n-C12:0)
   2-Acyl-sn-glycero-3-phosphoethanolamine (n-C12:0) + H2O => Dodecanoate (n-C12:0) + Sn-Glycero-3-phosphoethanolamine + H+  (cytosol)

68. Glycerophosphodiester phosphodiesterase (Glycerophosphoethanolamine), EC 3.1.4.46
   Sn-Glycero-3-phosphoethanolamine + H2O => Ethanolamine + Glycerol 3-phosphate + H+  (cytosol)
   Genes: WP_046851220.1 or WP_052752163.1

69. Lysophospholipase L2 (2-acylglycerophosphoethanolamine, n-C16:0), EC 3.1.1.5
   2-Acyl-sn-glycero-3-phosphoethanolamine (n-C16:0) + H2O => Sn-Glycero-3-phosphoethanolamine + H+ + Hexadecanoate (n-C16:0)  (cytosol)

70. 2-acyl-glycerophospho-ethanolamine acyltransferase (n-C16:0), EC 2.3.1.40
   2-Acyl-sn-glycero-3-phosphoethanolamine (n-C16:0) + ATP + Hexadecanoate (n-C16:0) => AMP + Phosphatidylethanolamine (dihexadecanoyl, n-C16:0) + Diphosphate  (cytosol)
   Genes: WP_046848785.1 or WP_052751967.1 or WP_082110435.1

71. 2-acyl-glycerophospho-glycerol acyltransferase (n-C16:0)
   2-Acyl-sn-glycero-3-phosphoglycerol (n-C16:0) + ATP + Hexadecanoate (n-C16:0) => AMP + Phosphatidylglycerol (dihexadecanoyl, n-C16:0) + Diphosphate  (cytosol)
   Genes: WP_046848785.1 or WP_052751967.1 or WP_082110435.1

72. Lysophospholipase L2 (2-acylglycerophosphoethanolamine, n-C16:1)
   2-Acyl-sn-glycero-3-phosphoethanolamine (n-C16:1) + H2O => Sn-Glycero-3-phosphoethanolamine + H+ + Hexadecenoate (n-C16:1)  (cytosol)

73. 2-acyl-glycerophospho-ethanolamine acyltransferase (n-C16:1)
   2-Acyl-sn-glycero-3-phosphoethanolamine (n-C16:1) + ATP + Hexadecenoate (n-C16:1) => AMP + Phosphatidylethanolamine (dihexadec-9enoyl, n-C16:1) + Diphosphate  (cytosol)
   Genes: WP_046848785.1 or WP_052751967.1 or WP_082110435.1

74. 2-acyl-glycerophospho-glycerol acyltransferase (n-C16:1)
   2-Acyl-sn-glycero-3-phosphoglycerol (n-C16:1) + ATP + Hexadecenoate (n-C16:1) => AMP + Phosphatidylglycerol (dihexadec-9-enoyl, n-C16:1) + Diphosphate  (cytosol)
   Genes: WP_046848785.1 or WP_052751967.1 or WP_082110435.1

75. Lysophospholipase L2 (2-acylglycerophosphoethanolamine, n-C18:0), EC 3.1.1.5
   2-Acyl-sn-glycero-3-phosphoethanolamine (n-C18:0) + H2O => Sn-Glycero-3-phosphoethanolamine + H+ + Octadecanoate (n-C18:0)  (cytosol)

76. 2-acyl-glycerophospho-ethanolamine acyltransferase (n-C18:0), EC 2.3.1.40
   2-Acyl-sn-glycero-3-phosphoethanolamine (n-C18:0) + ATP + Octadecanoate (n-C18:0) => AMP + Phosphatidylethanolamine (dioctadecanoyl, n-C18:0) + Diphosphate  (cytosol)
   Genes: WP_046848785.1 or WP_052751967.1 or WP_082110435.1

77. 2-acyl-glycerophospho-glycerol acyltransferase (n-C18:0)
   2-Acyl-sn-glycero-3-phosphoglycerol (n-C18:0) + ATP + Octadecanoate (n-C18:0) => AMP + Phosphatidylglycerol (dioctadecanoyl, n-C18:0) + Diphosphate  (cytosol)
   Genes: WP_046848785.1 or WP_052751967.1 or WP_082110435.1

78. Lysophospholipase L2 (2-acylglycerophosphoethanolamine, n-C18:1)
   2-Acyl-sn-glycero-3-phosphoethanolamine (n-C18:1) + H2O => Sn-Glycero-3-phosphoethanolamine + H+ + Octadecenoate (n-C18:1)  (cytosol)

79. 2-acyl-glycerophospho-ethanolamine acyltransferase (n-C18:1)
   2-Acyl-sn-glycero-3-phosphoethanolamine (n-C18:1) + ATP + Octadecenoate (n-C18:1) => AMP + Phosphatidylethanolamine (dioctadec-11-enoyl, n-C18:1) + Diphosphate  (cytosol)
   Genes: WP_046848785.1 or WP_052751967.1 or WP_082110435.1

80. 2-acyl-glycerophospho-glycerol acyltransferase (n-C18:1)
   2-Acyl-sn-glycero-3-phosphoglycerol (n-C18:1) + ATP + Octadecenoate (n-C18:1) => AMP + Phosphatidylglycerol (dioctadec-11-enoyl, n-C18:1) + Diphosphate  (cytosol)
   Genes: WP_046848785.1 or WP_052751967.1 or WP_082110435.1

81. Lysophospholipase L2 (2-acylglycerophosphoglycerol, n-C14:1)
   2-Acyl-sn-glycero-3-phosphoglycerol (n-C14:1) + H2O => Glycerophosphoglycerol + H+ + Tetradecenoate (n-C14:1)  (cytosol)

82. Glycerophosphodiester phosphodiesterase (Glycerophosphoglycerol), EC 3.1.4.46
   Glycerophosphoglycerol + H2O => Glycerol + Glycerol 3-phosphate + H+  (cytosol)
   Genes: WP_046851220.1 or WP_052752163.1

83. Phosphatidylglycerol phosphate phosphatase (periplasm, n-C14:0), EC 3.1.3.27
   H2O + Phosphatidylglycerophosphate (didodecanoyl, n-C12:0) => Phosphatidylglycerol (didodecanoyl, n-C12:0) + Phosphate  (periplasm)
   Genes: WP_046849880.1

84. Cardiolipin synthase (periplasmic, n-C12:0)
   2 Phosphatidylglycerol (didodecanoyl, n-C12:0) <=> Cardiolipin (tetradodecanoyl, n-C12:0) + Glycerol  (periplasm)
   Genes: WP_046850026.1 or WP_046850752.1

85. Cardiolipin hydrolase (periplasm, n-C12:0)
   Cardiolipin (tetradodecanoyl, n-C12:0) + H2O => H+ + 1,2-didodecanoyl-sn-glycerol 3-phosphate + Phosphatidylglycerol (didodecanoyl, n-C12:0)  (periplasm)

86. Phospholipase A1 (phosphatidate, n-C12:0) (periplasm), EC 3.1.1.32
   H2O + 1,2-didodecanoyl-sn-glycerol 3-phosphate => 2-dodecanoyl-sn-glycerol 3-phosphate + Dodecanoate (n-C12:0)  (periplasm)

87. Phospholipase A2 (phosphatidate, n-C12:0) (periplasm), EC 3.1.1.4
   H2O + 1,2-didodecanoyl-sn-glycerol 3-phosphate => 1-dodecanoyl-sn-glycerol 3-phosphate + Dodecanoate (n-C12:0) + H+  (periplasm)

88. Lysophospholipase L1 (2-acylglycerophosphotidate, n-C12:0) (periplasm), EC 3.1.1.5
   1-dodecanoyl-sn-glycerol 3-phosphate + H2O => Dodecanoate (n-C12:0) + Glycerol 3-phosphate + H+  (periplasm)
   Genes: WP_046850646.1

89. Phospholipase A1 (phosphatidylglycerol, n-C12:0) (periplasm)
   H2O + Phosphatidylglycerol (didodecanoyl, n-C12:0) => 2-Acyl-sn-glycero-3-phosphoglycerol (n-C12:0) + Dodecanoate (n-C12:0) + H+  (periplasm)

90. Cardiolipin synthase (periplasmic, n-C14:0)
   2 Phosphatidylglycerol (ditetradecanoyl, n-C14:0) <=> Cardiolipin (tetratetradecanoyl, n-C14:0) + Glycerol  (periplasm)
   Genes: WP_046850026.1 or WP_046850752.1

91. Cardiolipin hydrolase (periplasm, n-C14:0)
   Cardiolipin (tetratetradecanoyl, n-C14:0) + H2O => H+ + 1,2-ditetradecanoyl-sn-glycerol 3-phosphate + Phosphatidylglycerol (ditetradecanoyl, n-C14:0)  (periplasm)

92. Phospholipase A2 (phosphatidate, n-C14:0) (periplasm), EC 3.1.1.4
   H2O + 1,2-ditetradecanoyl-sn-glycerol 3-phosphate => 1-tetradecanoyl-sn-glycerol 3-phosphate + H+ + Tetradecanoate (n-C14:0)  (periplasm)

93. Lysophospholipase L1 (2-acylglycerophosphotidate, n-C14:0) (periplasm), EC 3.1.1.5
   1-tetradecanoyl-sn-glycerol 3-phosphate + H2O => Glycerol 3-phosphate + H+ + Tetradecanoate (n-C14:0)  (periplasm)
   Genes: WP_046850646.1

94. Phospholipase A1 (phosphatidylglycerol, n-C14:0) (periplasm)
   H2O + Phosphatidylglycerol (ditetradecanoyl, n-C14:0) => 2-Acyl-sn-glycero-3-phosphoglycerol (n-C14:0) + H+ + Tetradecanoate (n-C14:0)  (periplasm)

95. Cardiolipin synthase (periplasmic, n-C14:1)
   2 Phosphatidylglycerol (ditetradec-7-enoyl, n-C14:1) <=> Cardiolipin (tetratetradec-7-enoyl, n-C14:1) + Glycerol  (periplasm)
   Genes: WP_046850026.1 or WP_046850752.1

96. Cardiolipin hydrolase (periplasm, n-C14:1)
   Cardiolipin (tetratetradec-7-enoyl, n-C14:1) + H2O => H+ + 1,2-ditetradec-7-enoyl-sn-glycerol 3-phosphate + Phosphatidylglycerol (ditetradec-7-enoyl, n-C14:1)  (periplasm)

97. Phospholipase A1 (phosphatidate, n-C14:1) (periplasm), EC 3.1.1.32
   H2O + 1,2-ditetradec-7-enoyl-sn-glycerol 3-phosphate => 2-tetradec-7-enoyl-sn-glycerol 3-phosphate + Tetradecenoate (n-C14:1)  (periplasm)

98. Phospholipase A1 (phosphatidylglycerol, n-C14:1) (periplasm)
   H2O + Phosphatidylglycerol (ditetradec-7-enoyl, n-C14:1) => 2-Acyl-sn-glycero-3-phosphoglycerol (n-C14:1) + H+ + Tetradecenoate (n-C14:1)  (periplasm)

99. Cardiolipin synthase (periplasmic, n-C16:0)
   2 Phosphatidylglycerol (dihexadecanoyl, n-C16:0) <=> Cardiolipin (tetrahexadecanoyl, n-C16:0) + Glycerol  (periplasm)
   Genes: WP_046850026.1 or WP_046850752.1

100. Cardiolipin hydrolase (periplasm, n-C16:0)
   Cardiolipin (tetrahexadecanoyl, n-C16:0) + H2O => H+ + 1,2-dihexadecanoyl-sn-glycerol 3-phosphate + Phosphatidylglycerol (dihexadecanoyl, n-C16:0)  (periplasm)

101. Phospholipase A2 (phosphatidate, n-C16:0) (periplasm), EC 3.1.1.4
   H2O + 1,2-dihexadecanoyl-sn-glycerol 3-phosphate => 1-hexadecanoyl-sn-glycerol 3-phosphate + H+ + Hexadecanoate (n-C16:0)  (periplasm)

102. Lysophospholipase L1 (2-acylglycerophosphotidate, n-C16:0) (periplasm), EC 3.1.1.5
   1-hexadecanoyl-sn-glycerol 3-phosphate + H2O => Glycerol 3-phosphate + H+ + Hexadecanoate (n-C16:0)  (periplasm)
   Genes: WP_046850646.1

103. Phospholipase A1 (phosphatidylglycerol, n-C16:0) (periplasm)
   H2O + Phosphatidylglycerol (dihexadecanoyl, n-C16:0) => 2-Acyl-sn-glycero-3-phosphoglycerol (n-C16:0) + H+ + Hexadecanoate (n-C16:0)  (periplasm)

104. Cardiolipin synthase (periplasmic, n-C16:1)
   2 Phosphatidylglycerol (dihexadec-9-enoyl, n-C16:1) <=> Cardiolipin (tetrahexadec-9-enoyl, n-C16:1) + Glycerol  (periplasm)
   Genes: WP_046850026.1 or WP_046850752.1

105. Cardiolipin hydrolase (periplasm, n-C16:1)
   Cardiolipin (tetrahexadec-9-enoyl, n-C16:1) + H2O => H+ + 1,2-dihexadec-9-enoyl-sn-glycerol 3-phosphate + Phosphatidylglycerol (dihexadec-9-enoyl, n-C16:1)  (periplasm)

106. Phospholipase A2 (phosphatidate, n-C16:1) (periplasm)
   H2O + 1,2-dihexadec-9-enoyl-sn-glycerol 3-phosphate => 1-hexadec-9-enoyl-sn-glycerol 3-phosphate + H+ + Hexadecenoate (n-C16:1)  (periplasm)

107. Lysophospholipase L1 (2-acylglycerophosphotidate, n-C16:1) (periplasm)
   1-hexadec-9-enoyl-sn-glycerol 3-phosphate + H2O => Glycerol 3-phosphate + H+ + Hexadecenoate (n-C16:1)  (periplasm)
   Genes: WP_046850646.1

108. Phospholipase A1 (phosphatidylglycerol, n-C16:1) (periplasm)
   H2O + Phosphatidylglycerol (dihexadec-9-enoyl, n-C16:1) => 2-Acyl-sn-glycero-3-phosphoglycerol (n-C16:1) + H+ + Hexadecenoate (n-C16:1)  (periplasm)

109. Cardiolipin synthase (periplasmic, n-C18:0)
   2 Phosphatidylglycerol (dioctadecanoyl, n-C18:0) <=> Cardiolipin (tetraoctadecanoyl, n-C18:0) + Glycerol  (periplasm)
   Genes: WP_046850026.1 or WP_046850752.1

110. Cardiolipin hydrolase (periplasm, n-C18:0)
   Cardiolipin (tetraoctadecanoyl, n-C18:0) + H2O => H+ + 1,2-dioctadecanoyl-sn-glycerol 3-phosphate + Phosphatidylglycerol (dioctadecanoyl, n-C18:0)  (periplasm)

111. Phospholipase A2 (phosphatidate, n-C18:0) (periplasm), EC 3.1.1.4
   H2O + 1,2-dioctadecanoyl-sn-glycerol 3-phosphate => 1-octadecanoyl-sn-glycerol 3-phosphate + H+ + Octadecanoate (n-C18:0)  (periplasm)

112. Lysophospholipase L1 (2-acylglycerophosphotidate, n-C18:0) (periplasm), EC 3.1.1.5
   1-octadecanoyl-sn-glycerol 3-phosphate + H2O => Glycerol 3-phosphate + H+ + Octadecanoate (n-C18:0)  (periplasm)
   Genes: WP_046850646.1

113. Phospholipase A1 (phosphatidylglycerol, n-C18:0) (periplasm)
   H2O + Phosphatidylglycerol (dioctadecanoyl, n-C18:0) => 2-Acyl-sn-glycero-3-phosphoglycerol (n-C18:0) + H+ + Octadecanoate (n-C18:0)  (periplasm)

114. Cardiolipin synthase (periplasmic, n-C18:1)
   2 Phosphatidylglycerol (dioctadec-11-enoyl, n-C18:1) <=> Cardiolipin (tetraoctadec-11-enoyl, n-C18:1) + Glycerol  (periplasm)
   Genes: WP_046850026.1 or WP_046850752.1

115. Cardiolipin hydrolase (periplasm, n-C18:1)
   Cardiolipin (tetraoctadec-11-enoyl, n-C18:1) + H2O => H+ + 1,2-dioctadec-11-enoyl-sn-glycerol 3-phosphate + Phosphatidylglycerol (dioctadec-11-enoyl, n-C18:1)  (periplasm)

116. Phospholipase A2 (phosphatidate, n-C18:1) (periplasm)
   H2O + 1,2-dioctadec-11-enoyl-sn-glycerol 3-phosphate => 1-octadec-11-enoyl-sn-glycerol 3-phosphate + H+ + Octadecenoate (n-C18:1)  (periplasm)

117. Lysophospholipase L1 (2-acylglycerophosphotidate, n-C18:1) (periplasm)
   1-octadec-11-enoyl-sn-glycerol 3-phosphate + H2O => Glycerol 3-phosphate + H+ + Octadecenoate (n-C18:1)  (periplasm)
   Genes: WP_046850646.1

118. Phospholipase A1 (phosphatidylglycerol, n-C18:1) (periplasm)
   H2O + Phosphatidylglycerol (dioctadec-11-enoyl, n-C18:1) => 2-Acyl-sn-glycero-3-phosphoglycerol (n-C18:1) + H+ + Octadecenoate (n-C18:1)  (periplasm)

119. Phosphatidylglycerol phosphate phosphatase (periplasm, n-C14:0)
   H2O + Phosphatidylglycerophosphate (ditetradecanoyl, n-C14:0) => Phosphatidylglycerol (ditetradecanoyl, n-C14:0) + Phosphate  (periplasm)

120. Phosphatidylglycerol phosphate phosphatase (periplasm, n-C14:1)
   H2O + Phosphatidylglycerophosphate (ditetradec-7-enoyl, n-C14:1) => Phosphatidylglycerol (ditetradec-7-enoyl, n-C14:1) + Phosphate  (periplasm)

121. Phosphatidylglycerol phosphate phosphatase (periplasm, n-C16:0), EC 3.1.3.27
   H2O + Phosphatidylglycerophosphate (dihexadecanoyl, n-C16:0) => Phosphatidylglycerol (dihexadecanoyl, n-C16:0) + Phosphate  (periplasm)
   Genes: WP_046849880.1

122. Phosphatidylglycerol phosphate phosphatase (periplasm, n-C16:1), EC 3.1.3.27
   H2O + Phosphatidylglycerophosphate (dihexadec-9-enoyl, n-C16:1) => Phosphatidylglycerol (dihexadec-9-enoyl, n-C16:1) + Phosphate  (periplasm)
   Genes: WP_046849880.1

123. Phosphatidylglycerol phosphate phosphatase (periplasm, n-C18:0), EC 3.1.3.27
   H2O + Phosphatidylglycerophosphate (dioctadecanoyl, n-C18:0) => Phosphatidylglycerol (dioctadecanoyl, n-C18:0) + Phosphate  (periplasm)
   Genes: WP_046849880.1

124. Phosphatidylglycerol phosphate phosphatase (periplasm, n-C18:1), EC 3.1.3.27
   H2O + Phosphatidylglycerophosphate (dioctadec-11-enoyl, n-C18:1) => Phosphatidylglycerol (dioctadec-11-enoyl, n-C18:1) + Phosphate  (periplasm)
   Genes: WP_046849880.1

125. Phospholipase A1 (phosphatidylethanolamine, n-C12:0) (periplasm)
   H2O + Phosphatidylethanolamine (didodecanoyl, n-C12:0) => 2-Acyl-sn-glycero-3-phosphoethanolamine (n-C12:0) + Dodecanoate (n-C12:0) + H+  (periplasm)

126. Phospholipase A1 (phosphatidylethanolamine, n-C14:0) (periplasm)
   H2O + Phosphatidylethanolamine (ditetradecanoyl, n-C14:0) => 2-Acyl-sn-glycero-3-phosphoethanolamine (n-C14:0) + H+ + Tetradecanoate (n-C14:0)  (periplasm)

127. Phospholipase A1 (phosphatidylethanolamine, n-C14:1) (periplasm)
   H2O + Phosphatidylethanolamine (ditetradec-7-enoyl, n-C14:1) => 2-Acyl-sn-glycero-3-phosphoethanolamine (n-C14:1) + H+ + Tetradecenoate (n-C14:1)  (periplasm)

128. Phospholipase A1 (phosphatidylethanolamine, n-C16:0) (periplasm), EC 3.1.1.32
   H2O + Phosphatidylethanolamine (dihexadecanoyl, n-C16:0) => 2-Acyl-sn-glycero-3-phosphoethanolamine (n-C16:0) + H+ + Hexadecanoate (n-C16:0)  (periplasm)

129. Phospholipase A1 (phosphatidylethanolamine, n-C16:1) (periplasm)
   H2O + Phosphatidylethanolamine (dihexadec-9enoyl, n-C16:1) => 2-Acyl-sn-glycero-3-phosphoethanolamine (n-C16:1) + H+ + Hexadecenoate (n-C16:1)  (periplasm)

130. Phospholipase A1 (phosphatidylethanolamine, n-C18:0) (periplasm), EC 3.1.1.32
   H2O + Phosphatidylethanolamine (dioctadecanoyl, n-C18:0) => 2-Acyl-sn-glycero-3-phosphoethanolamine (n-C18:0) + H+ + Octadecanoate (n-C18:0)  (periplasm)

131. Phospholipase A1 (phosphatidylethanolamine, n-C18:1) (periplasm)
   H2O + Phosphatidylethanolamine (dioctadec-11-enoyl, n-C18:1) => 2-Acyl-sn-glycero-3-phosphoethanolamine (n-C18:1) + H+ + Octadecenoate (n-C18:1)  (periplasm)

Genes: WP_046848785.1, WP_052751967.1, WP_082110435.1, WP_082110352.1, WP_046849580.1, WP_046850744.1, WP_046851229.1, WP_046848867.1, WP_046850026.1, WP_046850752.1, WP_046849962.1, WP_046849759.1, WP_046851220.1, WP_052752163.1, WP_046850646.1, WP_046849880.1, WP_046850456.1, WP_046849480.1, WP_046849479.1

Subsystem: Glycerophospholipid metabolism